Organism: Oropetium thomaeum
Source: MapMan bin assignment (PLAZA 5.0)

Genes assigned to this bin (4):
Ot_Chr1_g14136, Ot_Chr2_g15999, Ot_Chr5_gn36141, Ot_Un81_g15509

MapMan bin: Chromatin organisation > nucleosome remodeling > SWI/SNF chromatin remodeling complexes > core modules > ATPase component SYD/BRM/MINU
Identifier: 12.4.1.1.1
Parent bin: Chromatin organisation > nucleosome remodeling > SWI/SNF chromatin remodeling complexes > core modules
